Protein biosynthesis > ribosome biogenesis > rRNA biosynthesis > ITS1 rRNA removal
Calamus simplicifolius, MapMan bin assignment (PLAZA 5.0)

Identifier: 17.1.1.8
Parent bin: Protein biosynthesis > ribosome biogenesis > rRNA biosynthesis
Child terms with annotated genes: Protein biosynthesis > ribosome biogenesis > rRNA biosynthesis > ITS1 rRNA removal > assembly factor (BRX1) (2); Protein biosynthesis > ribosome biogenesis > rRNA biosynthesis > ITS1 rRNA removal > pre-rRNA processing endonuclease (NOB1) (2)

Protein biosynthesis > ribosome biogenesis > rRNA biosynthesis > ITS1 rRNA removal > assembly factor (BRX1) (2):
CALSI_Maker00012874, CALSI_Maker00034334

Protein biosynthesis > ribosome biogenesis > rRNA biosynthesis > ITS1 rRNA removal > pre-rRNA processing endonuclease (NOB1) (2):
CALSI_Maker00012174, CALSI_Maker00012180
